Organism: Beta vulgaris subsp. vulgaris
Source: SugarbeetCyc enzyme list, placed on PMN pathways by enzyme name (computationally predicted pathway/genome database)

Reactions in order:
1. ATP + L-aspartate + L-glutamine + H2O => AMP + diphosphate + L-asparagine + L-glutamate + H+ (EC 6.3.5.4)
   enzyme: L-aspartate:L-glutamine amido-ligase (AMP-forming), encoded by BV7_171880_CJSP, BV9_212050_TJQF, BV6_135140_UYXU, BV6_136400_QSNI

Genes (4): BV7_171880_CJSP, BV9_212050_TJQF, BV6_135140_UYXU, BV6_136400_QSNI

The pathway described above is: L-asparagine biosynthesis I

Identifier: ASPARAGINE-BIOSYNTHESIS
Pathway class: L-asparagine Biosynthesis
Part of: superpathway of L-asparagine biosynthesis
Linked pathways: L-aspartate -> L-aspartate biosynthesis
Evidence in the reference record: experimental

Summary (from the reference record of this pathway):
In addition to be a building block for protein synthesis, asparagine, along with glutamate, glutamine, and aspartate are used to transport nitrogen through out the plant, and they represent 70% total free amino acids in Arabidopsis. Nitrogen is first assimilated from the soil into glutamine and glutamate via glutamine synthetase and glutamate synthase, and later into aspartate and asparagine via aspartate aminotransferase and asparagine synthetase. There are six genes in Arabidopsis that encode aspartate aminotransferase, two for the cytosolic isoform (ASP2 and ASP4), two (ASP5 and AtAAT) for the chloroplast, one (ASP1) for mitochondrial, and one (ASP3) for peroxisomal. ASP2 encodes the major cytosolic isoform. It is responsible for synthesizing the bulk of aspartate in the light, which supplies the precursor for asparagine synthesis in the dark[PMID 12068109]. The chloroplast, mitochondrial and peroxisomal isoforms, along with malate dehydrogenase, are predicted to be involved in shuttling reducing powers (NADH) between subcellular compartments via the malate-aspartate shuttle[PMID 16623902]. There are three genes in Arabidopsis encoding asparagine synthetase. ASN1 and ASN2 are the predominantly expressed genes, and they are mainly detected in the shoots. ASN1 is indicated to be involved in asparagine synthesis in the dark, for nitrogen storage and transport. ASN2 is predicted to be involved in asparagine synthesis in the light, for protein biosynthesis, or for ammonia detoxification under ammonia rich conditions[PMID 9881155].
